EMBL GEMs Thermovenabulum gondwanense R270: Pyrimidine metabolism
Organism: Thermovenabulum gondwanense R270
3 reactions and 3 genes.
The model file names no subsystems; reactions are grouped by the subsystem or pathway that their identifiers have in BiGG, VMH, KEGG or MetaCyc, so a group may be only a fragment of its pathway.

- DCMP + H+ + H2O ⇌ DUMP + Ammonium in the cytosol. DCMP deaminase (EC 3.5.4.12), encoded by WP_068748779.1.
- Cytosine + Alpha-D-Ribose 1-phosphate → Cytidine + Phosphate in the cytosol. Pyrimidine-nucleoside phosphorylase (cytosine) (EC 2.4.2.2), encoded by WP_068748339.1.
- ITP + Uridine → H+ + IDP + UMP in the cytosol. Uridine kinase (ITP:Uridine) (EC 2.7.1.48), encoded by WP_068749283.1.

Genes: WP_068748779.1, WP_068748339.1, WP_068749283.1